A KEGG organism pathway
Organism: Lentibacillus sp. CBA3610 (Prokaryotes > Bacteria > Bacilli > Lentibacillus)
Derived from the reference map by orthology, which does not show that the pathway is active here.
Only part of this genome's gene assignments is listed here.

## Reactions
  Pyruvate + L-Aspartate 4-semialdehyde => (2S,4S)-4-Hydroxy-2,3,4,5-tetrahydrodipicolinate. L-Aspartate 4-semialdehyde + Pyruvate <=> (2S,4S)-4-Hydroxy-2,3,4,5-tetrahydrodipicolinate + H2O (R10147, EC 4.3.3.7). Catalysed by 4-hydroxy-tetrahydrodipicolinate synthase: dapA (Len3610_14400).

## Other genes on the map
  asd (Len3610_05135): aspartate-semialdehyde dehydrogenase [K00133; EC 1.2.1.11]

Name of this pathway: Monobactam biosynthesis - Lentibacillus sp. CBA3610
KEGG pathway lex00261
Class: Metabolism > Biosynthesis of other secondary metabolites
